Organism: Chenopodium quinoa
Source: MapMan bin assignment (MapMan store resource 546)

Genes assigned to this bin (1):
- aur62029943-ra

MapMan bin: DNA damage response > nucleotide excision repair (NER) > multi-functional TFIIh complex > CAK kinase module > catalytic kinase subunit CDKD
Identifier: 14.6.3.1.2
Parent bin: DNA damage response > nucleotide excision repair (NER) > multi-functional TFIIh complex > CAK kinase module
